A KEGG organism pathway
Organism: Bordetella genomosp. 8 (Prokaryotes > Bacteria > Betaproteobacteria > Bordetella)
Derived from the reference map by orthology, which does not show that the pathway is active here.

[Interactions and regulation (reference wiring, genes placed by orthology)]
Key: -> activation, -| inhibition, => induced expression, =| repressed expression, --- binding, -+- dissociation, ..> indirect effect, -/- lost interaction, ... state change.
CAL12_09770 [ptsI] -> CAL12_09765 [ptsH] (phosphorylation)
CAL12_09765 [ptsH] -> CAL12_09760 [manXa] (phosphorylation)
CAL12_09760 [manXa] is linked to D-Mannose 6-phosphate (relation type not given)
D-Mannose is linked to CAL12_09760 [manXa] (relation type not given)
Nitrogen is linked to CAL12_01710 [ptsN] (relation type not given)

[Genes]
CAL12_09770: phosphoenolpyruvate--protein phosphotransferase [K08483; EC 2.7.3.9]
CAL12_09765: phosphocarrier protein HPr [K02784]
CAL12_09760: PTS mannose transporter subunit IIA [K02793; EC 2.7.1.191]
CAL12_01710: PTS sugar transporter subunit IIA [K02806; EC 2.7.1.-]

The pathway described above: Phosphotransferase system (PTS) - Bordetella genomosp. 8
KEGG pathway bgv02060
Class: Environmental Information Processing > Membrane transport

The phosphoenolpyruvate (PEP)-dependent phosphotransferase system (PTS) is a major mechanism used by bacteria for uptake of carbohydrates, particularly hexoses, hexitols, and disaccharides, where the source of energy is from PEP. The PTS consists of two general components, enzyme I (EI) and histidine phosphocarrier protein (HPr), and of membrane-bound sugar specific permeases (enzymes II). Each enzyme II (EII) complex consists of one or two hydrophobic integral membrane domains (domains C and D) and two hydrophilic domains (domains A and B). EII complexes may exist as distinct proteins or as a single multidomain protein. The PTS catalyzes the uptake of carbohydrates and their conversion into their respective phosphoesters during transport. There are four successive phosphoryl transfers in the PTS. Initial autophosphorylation of EI, using PEP as a substrate, is followed by transfer of the phosphoryl group from EI to HPr. EIIA catalyzes the self-phosphoryl transfer from HPr after which the phosphoryl group is transferred to histidine or cysteine residues of EIIB. The sugar is transported through the membrane-bound EIIC and is phosphorylated by the appropriate sugar-specific EIIB.
